Pathway: Biotin metabolism - Streptomyces nigra
KEGG pathway snz00780
Organism: Streptomyces nigra (Prokaryotes > Bacteria > Actinomycetota > Streptomyces)
The steps and any description are KEGG's general ones. This genome's genes are matched to them by orthology.
Class: Metabolism > Metabolism of cofactors and vitamins

Biotin (vitamin H or vitamin B7) is the essential cofactor of biotin-dependent carboxylases, such as pyruvate carboxylase and acetyl-CoA carboxylase. Mammals cannot synthesize biotin, while in bacteria, fungi, and plants it is synthesized from pimelate thioester through different pathways. In E. coli and many organisms, pimelate thioester is derived from malonyl-ACP. The pathway starts with the methylation to malonyl-ACP methyl ester, followed by the fatty acid chain elongation cycle to form pimeloyl-ACP methyl ester, which is then demethylated to form pimeloyl-ACP. Pimeloyl-ACP is converted to biotin through the final four steps in the biotin bicyclic ring assembly, which are conserved among biotin-producing organisms. In B. subtilis, biotin is derived from pimeloyl-ACP formed by oxidative cleavage of long-chain acyl-ACPs. Some bacteria synthesize biotin from pimeloyl-CoA derived from pimelate. Biotin is covalently attached to biotin-dependent carboxylase by biotin protein ligase, also known as holocarboxylase synthase in mammals, to form an active holocarboxylase. After degradation of the biotinylated carboxylase into biocytin, it is further degraded by biotinidase to release free biotin, which is recycled in holocarboxylase synthesis. Biotin is catabolized by beta-oxidation of the valeric acid side chain or oxidation of sulfur in the heterocyclic ring.

[Biotin biosynthesis, pimeloyl-ACP/CoA => biotin (module M00123, complete in this genome)]
1. Pimeloyl-[acyl-carrier protein] => 8-Amino-7-oxononanoate. Pimeloyl-[acyl-carrier protein] + L-Alanine <=> 8-Amino-7-oxononanoate + Acyl-carrier protein + CO2 (R10124, EC 2.3.1.47). Catalysed by 8-amino-7-oxononanoate synthase: DC008_04400.
2. New starting compound: Pimeloyl-CoA => 8-Amino-7-oxononanoate. Pimeloyl-CoA + L-Alanine <=> 8-Amino-7-oxononanoate + CoA + CO2 (R03210, EC 2.3.1.47). Catalysed by 8-amino-7-oxononanoate synthase: DC008_04400.
3. 8-Amino-7-oxononanoate => 7,8-Diaminononanoate. S-Adenosyl-L-methionine + 8-Amino-7-oxononanoate <=> S-Adenosyl-4-methylthio-2-oxobutanoate + 7,8-Diaminononanoate (R03231, EC 2.6.1.62). Catalysed by adenosylmethionine---8-amino-7-oxononanoate aminotransferase: DC008_04410.
4. 7,8-Diaminononanoate => Dethiobiotin. ATP + 7,8-Diaminononanoate + CO2 <=> ADP + Orthophosphate + Dethiobiotin (R03182, EC 6.3.3.3). Catalysed by dethiobiotin synthetase: DC008_04415.
5. Dethiobiotin => Biotin. Dethiobiotin + Sulfur donor + 2 S-Adenosyl-L-methionine + 2 e- + 2 H+ <=> Biotin + 2 L-Methionine + 2 5'-Deoxyadenosine (R01078, EC 2.8.1.6). Catalysed by biotin synthase: DC008_04405.

[Further reactions]
  Malonyl-[acp] methyl ester => 3-Ketoglutaryl-[acp] methyl ester. Malonyl-[acp] methyl ester + Malonyl-[acyl-carrier protein] <=> 3-Ketoglutaryl-[acp] methyl ester + CO2 + Acyl-carrier protein (R10115, EC 2.3.1.179). Catalysed by 3-oxoacyl-[acyl-carrier-protein] synthase II: fabF (DC008_10205), DC008_15595.
  3-Ketoglutaryl-[acp] methyl ester => 3-Hydroxyglutaryl-[acp] methyl ester. 3-Ketoglutaryl-[acp] methyl ester + NADPH + H+ <=> 3-Hydroxyglutaryl-[acp] methyl ester + NADP+ (R10116, EC 1.1.1.100). Catalysed by 3-oxoacyl-[acyl-carrier protein] reductase: DC008_25975, DC008_07370, DC008_20100, DC008_04570, DC008_04785, DC008_08470, DC008_02030, fabG (DC008_07275), DC008_11875.
  Glutaryl-[acp] methyl ester => 3-Ketopimeloyl-[acp] methyl ester. Glutaryl-[acp] methyl ester + Malonyl-[acyl-carrier protein] <=> 3-Ketopimeloyl-[acp] methyl ester + CO2 + Acyl-carrier protein (R10119, EC 2.3.1.179). Catalysed by 3-oxoacyl-[acyl-carrier-protein] synthase II: fabF, DC008_15595.
  3-Ketopimeloyl-[acp] methyl ester => 3-Hydroxypimeloyl-[acp] methyl ester. 3-Ketopimeloyl-[acp] methyl ester + NADPH + H+ <=> 3-Hydroxypimeloyl-[acp] methyl ester + NADP+ (R10120, EC 1.1.1.100). Catalysed by 3-oxoacyl-[acyl-carrier protein] reductase: DC008_25975, DC008_07370, DC008_20100, DC008_04570, DC008_04785, DC008_08470, DC008_02030, fabG, DC008_11875.
  8-Amino-7-(carboxyamino)nonanoate => Dethiobiotin. 8-Amino-7-(carboxyamino)nonanoate + ATP <=> Dethiobiotin + ADP + Orthophosphate (R12934, EC 6.3.3.3). Catalysed by dethiobiotin synthetase: DC008_04415.
  Biotin => Biotinyl-5'-AMP. ATP + Biotin <=> Diphosphate + Biotinyl-5'-AMP (R01074, EC 6.3.4.15). Catalysed by BirA family transcriptional regulator, biotin operon repressor / biotin---[acetyl-CoA-carboxylase] ligase: DC008_21985.
  Biotinyl-5'-AMP => Holo-[carboxylase]. Biotinyl-5'-AMP + Apo-[carboxylase] <=> AMP + Holo-[carboxylase] (R05145, EC 6.3.4.15). Catalysed by BirA family transcriptional regulator, biotin operon repressor / biotin---[acetyl-CoA-carboxylase] ligase: DC008_21985.

[Compounds on the reference map, across all species]
L-Lysine; Urea; Biotin; 7,8-Diaminononanoate; Pimeloyl-CoA; 8-Amino-7-oxononanoate; Malonyl-[acyl-carrier protein]; Biotinyl-CoA; Dethiobiotin; Pimelate; Biocytin; Biotinyl-5'-AMP; Holo-[carboxylase]; Malonyl-[acp] methyl ester; Pimeloyl-[acyl-carrier protein]; Pimeloyl-[acyl-carrier protein] methyl ester; 3-Ketoglutaryl-[acp] methyl ester; 3-Hydroxyglutaryl-[acp] methyl ester; Enoylglutaryl-[acp] methyl ester; Glutaryl-[acp] methyl ester; 3-Ketopimeloyl-[acp] methyl ester; 3-Hydroxypimeloyl-[acp] methyl ester; Enoylpimeloyl-[acp] methyl ester; Bisnorbiotin; Tetranorbiotin; Biotin sulfoxide; Biotin sulfone; Long-chain acyl-[acyl-carrier protein]; 8-Amino-7-(carboxyamino)nonanoate

[Modules complete in this genome]
  Biotin biosynthesis, pimeloyl-ACP/CoA => biotin (M00123)

[Related pathways]
  Fatty acid biosynthesis; Lysine degradation
